CDP-diacylglycerol biosynthesis in Mycobacterium sinensis

Class: Phospholipid metabolism. Proteins placed by automatic annotation (unreviewed entries).

Sub-pathway: CDP-diacylglycerol from sn-glycerol 3-phosphate
Step 3 of 3: phosphatidate cytidylyltransferase (EC 2.7.7.41). Genes: cdsA (JDM601_2598, F5YXF8)
  a 1,2-diacyl-sn-glycero-3-phosphate + CTP + H(+) = a CDP-1,2-diacyl-sn-glycerol + diphosphate [RHEA:16229]
